Organism: Echinicola strongylocentroti. Proteins placed by automatic annotation (unreviewed entries).

Sub-pathway: 2-oxobutanoate from L-threonine
Step 1 of 1: threonine ammonia-lyase (EC 4.3.1.19). Genes: ilvA (DN752_01570, A0A2Z4IEQ4)
  L-threonine = 2-oxobutanoate + NH4(+) [RHEA:22108]

Sub-pathway: L-isoleucine from 2-oxobutanoate
Step 1 of 4: acetolactate synthase (EC 2.2.1.6). Genes: DN752_15930 (A0A2Z4IK28), ilvB (DN752_15925, A0A2Z4IK40)
  2 pyruvate + H(+) = (2S)-2-acetolactate + CO2 [RHEA:25249]
Step 3 of 4: dihydroxy-acid dehydratase (EC 4.2.1.9). Genes: ilvD (DN752_15920, A0A2Z4IL89)
  (2R)-2,3-dihydroxy-3-methylbutanoate = 3-methyl-2-oxobutanoate + H2O [RHEA:24809]
  (2R,3R)-2,3-dihydroxy-3-methylpentanoate = (S)-3-methyl-2-oxopentanoate + H2O [RHEA:27694]
Step 4 of 4: branched-chain-amino-acid transaminase (EC 2.6.1.42). Genes: DN752_14045 (A0A2Z4IKC3)
  L-leucine + 2-oxoglutarate = 4-methyl-2-oxopentanoate + L-glutamate [RHEA:18321]
  L-isoleucine + 2-oxoglutarate = (S)-3-methyl-2-oxopentanoate + L-glutamate [RHEA:24801]
  L-valine + 2-oxoglutarate = 3-methyl-2-oxobutanoate + L-glutamate [RHEA:24813]
Step 4 of 4: branched-chain-amino-acid transaminase (EC 2.6.1.42). Genes: DN752_16655 (A0A2Z4IMK8)
  L-leucine + 2-oxoglutarate = 4-methyl-2-oxopentanoate + L-glutamate [RHEA:18321]
  L-valine + 2-oxoglutarate = 3-methyl-2-oxobutanoate + L-glutamate [RHEA:24813]
  L-isoleucine + 2-oxoglutarate = (S)-3-methyl-2-oxopentanoate + L-glutamate [RHEA:24801]

Not placed at a step:
Other members. Genes: ilvC (DN752_15935, A0A2Z4IM81)

Pathway: L-isoleucine biosynthesis (amino-acid biosynthesis) in Echinicola strongylocentroti.
